Organism: BD1-7 clade bacterium. Proteins placed by automatic annotation (unreviewed entries).

Member: aconitate hydratase (EC 4.2.1.3); 2-methylisocitrate dehydratase (EC 4.2.1.99). Genes: acnB_1 (OPDIPICF_02143, A0A5S9QKN2)
  citrate = D-threo-isocitrate [RHEA:10336]
  (2S,3R)-3-hydroxybutane-1,2,3-tricarboxylate = 2-methyl-cis-aconitate + H2O [RHEA:17941]

Pathway: propanoate degradation (organic acid metabolism) in BD1-7 clade bacterium.
